A KEGG organism pathway
Organism: Acidiphilium cryptum (Prokaryotes > Bacteria > Alphaproteobacteria > Acidiphilium)
The steps and any description are KEGG's general ones. This genome's genes are matched to them by orthology.

Reaction sequence 1 (genes listed for only part of it)
1) Nitrate => Nitrite. Nitrite + Acceptor + H2O <=> Nitrate + Reduced acceptor (R00798, EC 1.7.99.-). Catalysed by nitrate reductase / nitrite oxidoreductase, alpha subunit: Acry_1581; nitrate reductase / nitrite oxidoreductase, beta subunit: Acry_1582; assimilatory nitrate reductase catalytic subunit: Acry_3284; nitrate reductase gamma subunit: Acry_1584. Alternatively: Nitrate + Hydroquinone <=> Nitrite + Quinone + H2O (R09497, EC 1.7.5.1). Catalysed by nitrate reductase / nitrite oxidoreductase, alpha subunit: Acry_1581; nitrate reductase / nitrite oxidoreductase, beta subunit: Acry_1582; nitrate reductase gamma subunit: Acry_1584.
2) Nitrite => Ammonia. Reaction R00787 or R05712. No gene is listed for this step.

Further reactions
* Ammonia => L-Glutamine. ATP + L-Glutamate + Ammonia <=> ADP + Orthophosphate + L-Glutamine (R00253, EC 6.3.1.2). Catalysed by glutamine synthetase: Acry_3057, Acry_0538, Acry_0546, Acry_2393.
* L-Glutamate <=> Ammonia. L-Glutamate + NAD+ + H2O <=> 2-Oxoglutarate + Ammonia + NADH + H+ (R00243, EC 1.4.1.2). Catalysed by glutamate dehydrogenase: Acry_1427.
* L-Glutamate <=> Ammonia. L-Glutamate + NADP+ + H2O <=> 2-Oxoglutarate + Ammonia + NADPH + H+ (R00248, EC 1.4.1.13). Catalysed by glutamate synthase (NADPH) large chain: Acry_1666; glutamate synthase (NADPH) small chain: Acry_1667.
* L-Glutamine => L-Glutamate. 2 L-Glutamate + NADP+ <=> L-Glutamine + 2-Oxoglutarate + NADPH + H+ (R00114, EC 1.4.1.13). Catalysed by glutamate synthase (NADPH) large chain: Acry_1666; glutamate synthase (NADPH) small chain: Acry_1667.
* CO2 => HCO3-. HCO3- + H+ <=> CO2 + H2O (R10092, EC 4.2.1.1). Catalysed by carbonic anhydrase: Acry_0666.
* Hydroxylamine => Ammonia. Ammonia + NAD+ + H2O <=> Hydroxylamine + NADH + H+ (R00143, EC 1.7.99.1). Catalysed by hydroxylamine reductase: Acry_1798.
* 2-Nitropropane => Nitrite. Ethylnitronate + Oxygen + Reduced FMN <=> Acetaldehyde + Nitrite + FMN + H2O (R00025, EC 1.13.12.16). Catalysed by nitronate monooxygenase: Acry_3310, Acry_0260.

Other genes on the map
* Acry_1586: major facilitator superfamily MFS_1 [K02575]

Name of this pathway: Nitrogen metabolism - Acidiphilium cryptum
KEGG pathway acr00910
Class: Metabolism > Energy metabolism

The biological process of the nitrogen cycle is a complex interplay among different microorganisms catalyzing different reactions, where nitrogen is found in various oxidation states ranging from +5 in nitrate to -3 in ammonia. The core nitrogen cycle involves four reduction pathways and two oxidation pathways. Nitrogen fixation is the process of reducing atmospheric molecular nitrogen to ammonia, a biologically useful reduced form incorporated into amino acids and other vital compounds. The ability of fixing atmospheric nitrogen by the nitrogenase enzyme complex is present in restricted prokaryotes (diazotrophs). The other reduction pathways are assimilatory nitrate reduction and dissimilatory nitrate reduction both for conversion to ammonia, and denitrification. Denitrification is a respiration in which nitrate or nitrite is reduced as a terminal electron acceptor under low oxygen or anoxic conditions, producing gaseous nitrogen compounds (N2, NO and N2O) to the atmosphere. The two oxidation pathways are nitrification and anaerobic ammonium oxidation (anammox). Nitrification is the oxidation of ammonia (NH3) with oxygen into nitrite followed by the oxidation of nitrite into nitrate. The first step is performed by ammonia-oxidizing microorganisms (e.g., Nitrosomonas and Nitrosococcus) and the second step by nitrite-oxidizing microorganisms (e.g., Nitrobacter). Anammox is a biochemical process of oxidizing ammonium (NH4+) into dinitrogen gas (N2) using nitrite as an electron acceptor. It occurs in the anammoxosome, a membrane bound compartment inside the cytoplasm, of anammox bacteria (e.g., Planctomycetes).
